Pathway: Sulfur metabolism - Microbacterium aurantiacum
KEGG pathway mcw00920
Organism: Microbacterium aurantiacum (Prokaryotes > Bacteria > Actinomycetota > Microbacterium)
Projected from a reference pathway through KEGG orthologs, so not all of it need apply to this organism.
Only part of this genome's gene assignments is listed here.
Class: Metabolism > Energy metabolism

Sulfur is an essential element for life and the metabolism of organic sulfur compounds plays an important role in the global sulfur cycle. Sulfur occurs in various oxidation states ranging from +6 in sulfate to -2 in sulfide (H2S). Sulfate reduction can occur in both an energy consuming assimilatory pathway and an energy producing dissimilatory pathway. The assimilatory pathway, which is found in a wide range of organisms, produces reduced sulfur compounds for the biosynthesis of S-containing amino acids and does not lead to direct excretion of sulfide. In the dissimilatory pathway, which is restricted to obligatory anaerobic bacterial and archaeal lineages, sulfate (or sulfur) is the terminal electron acceptor of the respiratory chain producing large quantities of inorganic sulfide. Both pathways start from the activation of sulfate by reaction with ATP to form adenylyl sulfate (APS). In the assimilatory pathway APS is converted to 3'-phosphoadenylyl sulfate (PAPS) and then reduced to sulfite, and sulfite is further reduced to sulfide by the assimilatory sulfite reductase. In the dissimilatory pathway APS is directly reduced to sulfite, and sulfite is further reduced to sulfide by the dissimilatory sulfite reductase. The capacity for oxidation of sulfur is quite widespread among bacteria and archaea, comprising phototrophs and chemolithoautotrophs. The SOX (sulfur-oxidation) system is a well-known sulfur oxidation pathway and is found in both photosynthetic and non-photosynthetic sulfur-oxidizing bacteria. Green sulfur bacteria and purple sulfur bacteria carry out anoxygenic photosynthesis with reduced sulfur compounds such as sulfide and elemental sulfur, as well as thiosulfate (in some species with the SOX system), as the electron donor for photoautotrophic growth. In some chemolithoautotrophic sulfur oxidizers (such as Thiobacillus denitrificans), it has been suggested that dissimilatory sulfur reduction enzymes operate in the reverse direction, forming a sulfur oxidation pathway from sulfite to APS and then to sulfate.

Cysteine biosynthesis, serine => cysteine (module M00021, complete in this genome)
(1) L-Serine => O-Acetyl-L-serine. L-Serine + Acetyl-CoA <=> O-Acetyl-L-serine + CoA (R00586, EC 2.3.1.30). Catalysed by serine O-acetyltransferase: A8L33_08025.
(2) O-Acetyl-L-serine + Hydrogen sulfide => L-Cysteine. O-Acetyl-L-serine + Hydrogen sulfide <=> L-Cysteine + Acetate (R00897, EC 2.5.1.47). Catalysed by cysteine synthase: A8L33_08030, A8L33_08035.

Further reactions
O-Succinyl-L-homoserine + Hydrogen sulfide => Succinate + L-Homocysteine. O-Succinyl-L-homoserine + Hydrogen sulfide <=> L-Homocysteine + Succinate (R01288, EC 2.5.1.48). Catalysed by cystathionine gamma-synthase: A8L33_05265.
Hydrogen sulfide => Polysulfide. n Hydrogen sulfide + n Quinone <=> Polysulfide + n Hydroquinone (R10152, EC 1.8.5.4). Catalysed by sulfide:quinone oxidoreductase: A8L33_01490.
Thiosulfate => Sulfite. Thiosulfate + Cyanide ion <=> Sulfite + Thiocyanate (R01931, EC 2.8.1.1). Catalysed by thiosulfate/3-mercaptopyruvate sulfurtransferase: A8L33_12785; thiosulfate sulfurtransferase: A8L33_03310.
L-Homoserine => O-Succinyl-L-homoserine. Succinyl-CoA + L-Homoserine <=> CoA + O-Succinyl-L-homoserine (R01777, EC 2.3.1.46). Catalysed by homoserine O-acetyltransferase/O-succinyltransferase: A8L33_07745.
Alkanesulfonate => Sulfite. Alkanesulfonate + Reduced FMN + Oxygen <=> Aldehyde + FMN + Sulfite + H2O (R07210, EC 1.14.14.5). Catalysed by FMN reductase: A8L33_05190, A8L33_08380.
Methanesulfonic acid => Sulfite. Methanesulfonic acid + Reduced FMN + Oxygen <=> FMN + Sulfite + H2O + Formaldehyde (R10206, EC 1.14.14.34, 1.14.14.5). Catalysed by FMN reductase: A8L33_05190, A8L33_08380.

Other genes on the map
A8L33_10115: ABC transporter substrate-binding protein [K15553]
A8L33_10120: nitrate ABC transporter permease [K15554]
A8L33_10110: ABC transporter [K15555; EC 7.6.2.14]

Modules complete in this genome
Cysteine biosynthesis, serine => cysteine (M00021)
